A KEGG organism pathway
Organism: Microbacterium paludicola (Prokaryotes > Bacteria > Actinomycetota > Microbacterium)
Projected from a reference pathway through KEGG orthologs, so not all of it need apply to this organism.

Reaction sequence 1:
1) D-Glucose 1-phosphate => dTDP-glucose. dTTP + D-Glucose 1-phosphate <=> Diphosphate + dTDP-glucose (R02328, EC 2.7.7.24). Catalysed by glucose-1-phosphate thymidylyltransferase: BO218_13485, BO218_14995.
2) dTDP-glucose => dTDP-4-oxo-6-deoxy-D-glucose. dTDP-glucose <=> dTDP-4-oxo-6-deoxy-D-glucose + H2O (R06513, EC 4.2.1.46). Catalysed by dTDP-glucose 4,6-dehydratase: BO218_13480, BO218_14990.
3) dTDP-4-oxo-6-deoxy-D-glucose <=> dTDP-4-dehydro-beta-L-rhamnose (R06514, EC 5.1.3.13). Catalysed by dTDP-4-dehydrorhamnose 3,5-epimerase/reductase: BO218_14985.
4) dTDP-4-dehydro-beta-L-rhamnose => dTDP-L-rhamnose. dTDP-L-rhamnose + NADP+ <=> dTDP-4-dehydro-beta-L-rhamnose + NADPH + H+ (R02777, EC 1.1.1.133). Catalysed by dTDP-4-dehydrorhamnose 3,5-epimerase/reductase: BO218_14985.

Reaction sequence 2:
1) GDP-mannose => GDP-4-dehydro-6-deoxy-D-mannose. GDP-mannose <=> GDP-4-dehydro-6-deoxy-D-mannose + H2O (R00888, EC 4.2.1.47). Catalysed by GDPmannose 4,6-dehydratase: BO218_13840.
2) GDP-4-dehydro-6-deoxy-D-mannose => GDP-L-fucose. GDP-L-fucose + NADP+ <=> GDP-4-dehydro-6-deoxy-D-mannose + NADPH + H+ (R05692, EC 1.1.1.271). Catalysed by GDP-L-fucose synthase: BO218_13835.

Further reactions:
UDP-glucose => UDP-glucuronate. UDP-glucose + H2O + 2 NAD+ <=> UDP-glucuronate + 2 NADH + 2 H+ (R00286, EC 1.1.1.22). Catalysed by UDPglucose 6-dehydrogenase: BO218_13435.
D-Mannose 1-phosphate <=> GDP-mannose. GTP + D-Mannose 1-phosphate <=> Diphosphate + GDP-mannose (R00885, EC 2.7.7.13). Catalysed by mannose-1-phosphate guanylyltransferase: BO218_14775.
D-Glucose 1-phosphate <=> UDP-glucose. UTP + D-Glucose 1-phosphate <=> Diphosphate + UDP-glucose (R00289, EC 2.7.7.9). Catalysed by UTP--glucose-1-phosphate uridylyltransferase: BO218_01245.
N-Acetyl-alpha-D-glucosamine 1-phosphate => UDP-N-acetyl-alpha-D-glucosamine. UTP + N-Acetyl-alpha-D-glucosamine 1-phosphate <=> Diphosphate + UDP-N-acetyl-alpha-D-glucosamine (R00416, EC 2.7.7.23). Catalysed by bifunctional UDP-N-acetylglucosamine pyrophosphorylase / glucosamine-1-phosphate N-acetyltransferase: BO218_01780.

Other genes on the map:
BO218_08185: UDP-glucose 4-epimerase GalE [K01784; EC 5.1.3.2]
BO218_15040: UDP-galactopyranose mutase [K01854; EC 5.4.99.9]
BO218_15080: mannose-6-phosphate isomerase, class I [K01809; EC 5.3.1.8]
BO218_14870: phosphomannomutase [K01840; EC 5.4.2.8]

The pathway described above: O-Antigen nucleotide sugar biosynthesis - Microbacterium paludicola
KEGG pathway mpal00541
Class: Metabolism > Glycan biosynthesis and metabolism

Modules complete in this genome:
dTDP-L-Rha biosynthesis, Glc-1P => dTDP-L-Rha (M00793)
GDP-L-Fuc biosynthesis, GDP-Man => GDP-L-Fuc (M01016)
